MapMan bin: Protein modification > glycosylation > N-linked glycosylation > complex N-glycan maturation > class-II glucosidase II heterodimer
Species: Triticum aestivum
Database: MapMan bin assignment (PLAZA 5.0)
Identifier: 18.1.1.6.2
Parent bin: Protein modification > glycosylation > N-linked glycosylation > complex N-glycan maturation
Child terms with annotated genes: Protein modification > glycosylation > N-linked glycosylation > complex N-glycan maturation > class-II glucosidase II heterodimer > subunit alpha (3); Protein modification > glycosylation > N-linked glycosylation > complex N-glycan maturation > class-II glucosidase II heterodimer > subunit beta (3)

Protein modification > glycosylation > N-linked glycosylation > complex N-glycan maturation > class-II glucosidase II heterodimer > subunit alpha (3):
- LOC123092957 (probable glucan 1,3-alpha-glucosidase)
- LOC123098239 (probable glucan 1,3-alpha-glucosidase)
- LOC123085163 (probable glucan 1,3-alpha-glucosidase)

Protein modification > glycosylation > N-linked glycosylation > complex N-glycan maturation > class-II glucosidase II heterodimer > subunit beta (3):
- LOC123078181 (glucosidase 2 subunit beta)
- LOC123069696 (glucosidase 2 subunit beta)
- LOC123061109 (glucosidase 2 subunit beta)
